A KEGG organism pathway
Organism: Tyto alba (Barn owl) (Eukaryotes > Animals > Birds > Strigiformes)
Derived from the reference map by orthology, which does not show that the pathway is active here.

[Interactions and regulation (reference wiring, genes placed by orthology)]
PTCH1/PTCH2 inhibits SMO.
GPR161 activates 3',5'-Cyclic AMP.
3',5'-Cyclic AMP activates PRKACB.
PRKACB binds CSNK1A1 group (CSNK1A1, CSNK1G1, CSNK1G3, CSNK1G2, CSNK1D, CSNK1E) and GSK3B.
PRKACB activates GLI1/GLI2/GLI3 by phosphorylation.
GLI1/GLI2/GLI3 binds SUFU and KIF7.
IHH/DHH/SHH binds DISP1.
HHATL inhibits HHAT.
IQCE binds the complex of EFCAB7 + EVC/EVC2.
The complex of ARRB1 + KIF3A activates GLI1/GLI2/GLI3.
KIF3A binds ARRB1.
ARRB1 binds GPR161.
HHIP inhibits IHH/DHH/SHH.
IHH/DHH/SHH activates PTCH1/PTCH2 and GAS1 group (GAS1, LRP2, BOC, CDON).
PTCH1/PTCH2 binds GAS1 group.
MGRN1 inhibits SMO.
MOSMO inhibits SMO.
EVC/EVC2 binds SMO.
SMO inhibits PRKACB.
SMO binds ARRB1.
GRK3/GRK2 binds CSNK1A1 group.
GRK3/GRK2 activates SMO.
CSNK1A1 group activates SMO by phosphorylation.
GLI1/GLI2/GLI3 represses expression of GLI1/GLI2/GLI3, PTCH1/PTCH2, HHIP, CCND1/CCND2 and BCL2.
CUL1 binds BTRC/FBXW11.
The complex of CUL1 + BTRC/FBXW11 ubiquitinates GLI1/GLI2/GLI3.
SMURF2/SMURF1 ubiquitinates PTCH1/PTCH2.
The complex of CUL3 + SPOP/SPOPL ubiquitinates SUFU.
CUL3 binds SPOP/SPOPL.
The complex of SPOP/SPOPL + CUL3 ubiquitinates GLI1/GLI2/GLI3.
GLI1/GLI2/GLI3 induces expression of GLI1/GLI2/GLI3, PTCH1/PTCH2, HHIP, CCND1/CCND2 and BCL2.

[Genes]
PTCH1 (104359315): protein patched homolog 1 isoform X1 [K06225]
PTCH2 (116963536): LOW QUALITY PROTEIN: protein patched homolog 2 [K11101]
SMO (116964019): smoothened homolog [K06226]
GPR161 (104355732): G-protein coupled receptor 161 [K08439]
PRKACB (104356299): cAMP-dependent protein kinase catalytic subunit beta isoform X1 [K04345; EC 2.7.11.11]
CSNK1A1 (104369313): casein kinase I isoform X1 [K08957; EC 2.7.11.1]
CSNK1G1 (104358601): casein kinase I isoform X1 [K08958; EC 2.7.11.1]
CSNK1G3 (104361004): casein kinase I isoform X6 [K08958; EC 2.7.11.1]
CSNK1G2 (116964089): casein kinase I isoform X1 [K08958; EC 2.7.11.1]
CSNK1D (104367807): casein kinase I isoform X1 [K08959; EC 2.7.11.1]
CSNK1E (104369369): casein kinase I [K08960; EC 2.7.11.1]
GSK3B (104369576): glycogen synthase kinase-3 beta isoform X1 [K03083; EC 2.7.11.26]
GLI1 (104363475): zinc finger protein GLI1 isoform X1 [K16797]
GLI2 (104368119): zinc finger protein GLI2 isoform X1 [K16798]
GLI3 (104359436): transcriptional activator GLI3 isoform X5 [K06230]
SUFU (104361630): suppressor of fused homolog isoform X1 [K06229]
KIF7 (104357236): kinesin-like protein KIF7 isoform X1 [K18806]
HHIP (104364419): hedgehog-interacting protein [K06231]
CCND1 (104362598): G1/S-specific cyclin-D1 [K04503]
CCND2 (104363998): G1/S-specific cyclin-D2 [K10151]
BCL2 (116961324): apoptosis regulator Bcl-2 [K02161]
CUL1 (104355727): cullin-1 [K03347]
BTRC (104359634): F-box/WD repeat-containing protein 1A isoform X1 [K03362]
FBXW11 (104367589): F-box/WD repeat-containing protein 11 isoform X1 [K03362]
HHAT (104356467): protein-cysteine N-palmitoyltransferase HHAT isoform X1 [K24678; EC 2.3.1.-]
HHATL (104365702): protein-cysteine N-palmitoyltransferase HHAT-like protein [K24679]
SHH (116965616): sonic hedgehog protein [K11988]
IHH (104369183): indian hedgehog protein [K11989]
DHH (116963044): desert hedgehog protein [K11990]
DISP1 (104362354): protein dispatched homolog 1 [K24680]
SCUBE2 (104359379): signal peptide, CUB and EGF-like domain-containing protein 2 isoform X1 [K24706]
BOC (104356946): brother of CDO isoform X1 [K20020]
CDON (104362260): cell adhesion molecule-related/down-regulated by oncogenes [K20033]
GAS1 (116958908): growth arrest-specific protein 1 [K06232]
LRP2 (104363750): low-density lipoprotein receptor-related protein 2 isoform X1 [K06233]
MOSMO (104360827): modulator of smoothened protein isoform X1 [K23663]
MGRN1 (104365008): E3 ubiquitin-protein ligase MGRN1 isoform X1 [K10604; EC 2.3.2.27]
SMURF2 (104359181): E3 ubiquitin-protein ligase SMURF2 [K04678; EC 2.3.2.26]
SMURF1 (104368336): E3 ubiquitin-protein ligase SMURF1 isoform X1 [K04678; EC 2.3.2.26]
GRK3 (104367315): beta-adrenergic receptor kinase 2 isoform X1 [K00910; EC 2.7.11.15]
GRK2 (116965084): beta-adrenergic receptor kinase 1 isoform X1 [K00910; EC 2.7.11.15]
EVC (104364377): ellis-van Creveld syndrome protein isoform X5 [K19605]
EVC2 (104358739): limbin isoform X3 [K19608]
EFCAB7 (104367789): EF-hand calcium-binding domain-containing protein 7 [K23852]
IQCE (104356597): IQ domain-containing protein E isoform X1 [K24677]
ARRB1 (104364579): beta-arrestin-1 isoform X1 [K04439]
KIF3A (104365443): kinesin-like protein KIF3A isoform X1 [K10394]
CUL3 (104367500): cullin-3 [K03869]
SPOP (104358864): speckle-type POZ protein [K10523]
SPOPL (104364788): speckle-type POZ protein-like [K10523]

Name of this pathway: Hedgehog signaling pathway - Tyto alba (Barn owl)
KEGG pathway tala04340
Class: Environmental Information Processing > Signal transduction
